MapMan bin: RNA processing > RNA modification > mRNA methylation > N6-methyladenosine demethylation > demethylase (ALKBH10)
Species: Tarenaya hassleriana
Database: MapMan bin assignment (PLAZA 5.0)
Identifier: 16.5.8.3.2
Parent bin: RNA processing > RNA modification > mRNA methylation > N6-methyladenosine demethylation

Genes assigned to this bin (3):
- THA.LOC104817542
- THA.LOC104802219
- THA.LOC104815949
